Organism: Cloacibacterium normanense. Proteins placed by automatic annotation (unreviewed entries).

Sub-pathway: glutaryl-CoA from L-lysine
Step 6 of 6: dihydrolipoyllysine-residue succinyltransferase (EC 2.3.1.61). Genes: sucB (BHF72_1659, A0A1E5UGA1)
  N(6)-[(R)-dihydrolipoyl]-L-lysyl-[protein] + succinyl-CoA = N(6)-[(R)-S(8)-succinyldihydrolipoyl]-L-lysyl-[protein] + CoA [RHEA:15213]

Pathway: L-lysine degradation via saccharopine pathway (amino-acid degradation) in Cloacibacterium normanense.
